Pentose phosphate pathway in Liquorilactobacillus vini DSM 20605

Class: Carbohydrate degradation. Proteins placed by automatic annotation (unreviewed entries).

Sub-pathway: D-ribose 5-phosphate from D-ribulose 5-phosphate (non-oxidative stage)
Step 1 of 1: ribose-5-phosphate isomerase (EC 5.3.1.6). Genes: rpiA (FD21_GL000780, A0A0R2CK93)
  aldehydo-D-ribose 5-phosphate = D-ribulose 5-phosphate [RHEA:14657]

Sub-pathway: D-ribulose 5-phosphate from D-glucose 6-phosphate (oxidative stage)
Step 1 of 3: glucose-6-phosphate dehydrogenase (NADP(+)) (EC 1.1.1.49); glucose-6-phosphate dehydrogenase [NAD(P)(+)] (EC 1.1.1.363). Genes: zwf (FD21_GL000615, A0A0R2CC37)
  D-glucose 6-phosphate + NADP(+) = 6-phospho-D-glucono-1,5-lactone + NADPH + H(+) [RHEA:15841]
Step 3 of 3: phosphogluconate dehydrogenase (NADP(+)-dependent, decarboxylating) (EC 1.1.1.44). Genes: FD21_GL001170 (A0A0R2C9J0)
  6-phospho-D-gluconate + NADP(+) = D-ribulose 5-phosphate + CO2 + NADPH [RHEA:10116]
